# Steroid degradation - Chryseobacterium taklimakanense
KEGG pathway ctak00984
Organism: Chryseobacterium taklimakanense (Prokaryotes > Bacteria > Bacteroidota > Chryseobacterium)
The steps and any description are KEGG's general ones. This genome's genes are matched to them by orthology.
Class: Metabolism > Xenobiotics biodegradation and metabolism

Reactions
* 3-[(3aS,4S,5R,7aS)-5-Hydroxy-7a-methyl-1-oxooctahydro-1H-inden-4-yl]-3-oxopropanoyl-CoA => Acetyl-CoA + (3aS,4S,5R,7aS)-5-Hydroxy-7a-methyl-1-oxooctahydro-1H-indene-4-carboxyl-CoA. 3-[(3aS,4S,5R,7aS)-5-Hydroxy-7a-methyl-1-oxooctahydro-1H-inden-4-yl]-3-oxopropanoyl-CoA + CoA <=> (3aS,4S,5R,7aS)-5-Hydroxy-7a-methyl-1-oxooctahydro-1H-indene-4-carboxyl-CoA + Acetyl-CoA (R13479, EC 2.3.1.16). Catalysed by acetyl-CoA acyltransferase: fadA (4412677_00325).
* 9-Carboxy-6-methyl-3,7-dioxononanoyl-CoA => Acetyl-CoA + 7-Carboxy-4-methyl-5-oxoheptanoyl-CoA. 9-Carboxy-6-methyl-3,7-dioxononanoyl-CoA + CoA <=> 7-Carboxy-4-methyl-5-oxoheptanoyl-CoA + Acetyl-CoA (R13483, EC 2.3.1.16). Catalysed by acetyl-CoA acyltransferase: fadA.
* 3,24-Dioxocholest-4-en-26-oyl-CoA => Propanoyl-CoA + 3-Oxochol-4-en-24-oyl-CoA. 3,24-Dioxocholest-4-en-26-oyl-CoA + CoA <=> 3-Oxochol-4-en-24-oyl-CoA + Propanoyl-CoA (R13467, EC 2.3.1.16). Catalysed by acetyl-CoA acyltransferase: fadA.
* 3,22-Dioxochol-4-en-24-oyl-CoA => Acetyl-CoA + 3-Oxopregnene-20-carboxyl-CoA. 3,22-Dioxochol-4-en-24-oyl-CoA + CoA <=> 3-Oxopregnene-20-carboxyl-CoA + Acetyl-CoA (R13471, EC 2.3.1.16). Catalysed by acetyl-CoA acyltransferase: fadA.
